Glycine cleavage in Xanthomonas oryzae pv. oryzae PXO99A

Genome GCF_000019585.2 (Gammaproteobacteria); 5 of 5 orthologous groups present.

- GcvP1, Glycine cleavage system protein P (pyridoxal-binding), N-terminal domain (COG0403; EC 1.4.4.2): PXO_RS05995 (WP_012444307.1, 987 aa)
  N(6)-[(R)-lipoyl]-L-lysyl-[glycine-cleavage complex H protein] + glycine + H(+) = N(6)-[(R)-S(8)-aminomethyldihydrolipoyl]-L-lysyl-[glycine-cleavage complex H protein] + CO2
- GcvP2, Glycine cleavage system protein P (pyridoxal-binding), C-terminal domain (COG1003; EC 1.4.4.2): PXO_RS05995 (WP_012444307.1, 987 aa)
  N(6)-[(R)-lipoyl]-L-lysyl-[glycine-cleavage complex H protein] + glycine + H(+) = N(6)-[(R)-S(8)-aminomethyldihydrolipoyl]-L-lysyl-[glycine-cleavage complex H protein] + CO2
- GcvT, Glycine cleavage system protein T (aminomethyltransferase) (COG0404; EC 2.1.2.10): PXO_RS14745 (WP_012445292.1, 369 aa)
  N(6)-[(R)-S(8)-aminomethyldihydrolipoyl]-L-lysyl-[protein] + (6S)-5,6,7,8-tetrahydrofolate = N(6)-[(R)-dihydrolipoyl]-L-lysyl-[protein] + (6R)-5,10-methylene-5,6,7,8-tetrahydrofolate + NH4(+)
- GcvH, Glycine cleavage system protein H (lipoate-binding) (COG0509): PXO_RS14740 (WP_011258549.1, 131 aa)
- Lpd, Dihydrolipoyl dehydrogenase (COG1249; EC 1.8.1.4): PXO_RS13570 (WP_011258752.1, 478 aa), PXO_RS21420 (WP_012446140.1, 607 aa)
  N(6)-[(R)-dihydrolipoyl]-L-lysyl-[protein] + NAD(+) = N(6)-[(R)-lipoyl]-L-lysyl-[protein] + NADH + H(+)
